Arginine and proline metabolism in Cardiobacterium hominis 612 ETAR 1001 5485 127101
Subsystem of AGORA2 Cardiobacterium hominis 612 ETAR 1001 5485 127101, a genome-scale metabolic model of Cardiobacterium hominis 612 ETAR 1001 5485 127101, version 2.01. It holds 13 reactions and 10 genes.

- 5-Deoxyadenosine + Water → 5-deoxyribose + Adenine in the cytosol. 5-deoxyadenosine nuclosidase, no gene assigned.
- S-Adenosyl-L-methionine + proton → S-Adenosylmethioninamine + Carbon dioxide in the cytosol. Adenosylmethionine Decarboxylase (EC 4.1.1.50), encoded by ADB55_RS10205.
- L-arginine + proton → agmatinium(2+) + Carbon dioxide in the cytosol. arginine decarboxylase (EC 4.1.1.19), encoded by ADB55_RS01990.
- agmatinium(2+) + Water → Putrescine + Urea in the cytosol. agmatinase (EC 3.5.3.11), encoded by ADB55_RS09410.
- 2-Oxoglutarate + erythro-4-hydroxy-L-glutamate(1-) → 4-hydroxy-2-oxoglutarate(2-) + L-glutamate in the cytosol. L-Erythro-4-Hydroxyglutamate:2-Oxoglutarate Aminotransferase (EC 2.6.1.1), encoded by ADB55_RS07780 or ADB55_RS09115.
- 4-hydroxy-2-oxoglutarate(2-) ⇌ glyoxylate + Pyruvate in the cytosol. 2-dehydro-3-deoxy-phosphogluconate aldolase (EC 4.1.2.14), encoded by ADB55_RS09710 and ADB55_RS09710.
- 5-Methylthioadenosine + Water → 5-Methylthio-D-ribose + Adenine in the cytosol. methylthioadenosine nucleosidase (EC 3.2.2.16), encoded by ADB55_RS11540 and ADB55_RS11540.
- Nicotinamide adenine dinucleotide phosphate + L-proline ⇌ 1-Pyrroline-5-carboxylate + 2 proton + Nicotinamide adenine dinucleotide phosphate - reduced in the cytosol. L-ProlineNADP+ 5-oxidoreductase (EC 1.5.1.2), encoded by ADB55_RS06730.
- Nicotinamide adenine dinucleotide + L-proline → 1-Pyrroline-5-carboxylate + 2 proton + Nicotinamide adenine dinucleotide - reduced in the cytosol. L-ProlineNAD+ 5-Oxidoreductase (EC 1.5.1.2, 1.5.99.8), encoded by ADB55_RS06730.
- Flavin adenine dinucleotide oxidized + L-proline → 1-Pyrroline-5-carboxylate + Flavin adenine dinucleotide reduced + proton in the cytosol. Proline Dehydrogenase (EC 1.5.-.-, 1.5.99.8), encoded by ADB55_RS05730.
- trans-4-hydroxy-L-proline + Flavin adenine dinucleotide oxidized ⇌ L-1-Pyrroline-3-hydroxy-5-carboxylate + Flavin adenine dinucleotide reduced + proton in the cytosol. Proline dehydrogenase (trans-4-Hydroxy-L-proline) (EC 1.5.99.8), encoded by ADB55_RS05730.
- Acetyl-CoA + Spermidine → N(1)-acetylspermidinium(2+) + Coenzyme A + proton in the cytosol. Spermidine acetyltransferase (EC 2.3.1.57), encoded by ADB55_RS04200.
- Acetyl-CoA + Spermidine → Coenzyme A + proton + N(8)-acetylspermidinium(2+) in the cytosol. Spermidine acetyltransferase (N8) (EC 2.3.1.57, 2.6.1.29), encoded by ADB55_RS04200.